Regulon: LOC106332761 targets
Species: Brassica oleracea
Database: PlantRegMap
Product: protein CUP-SHAPED COTYLEDON 1-like
Method: promoter motif matches that lie in conserved elements or pass the FunTFBS conservation filter

Targets with a functional binding site (FunTFBS) (79):
LOC106292674 LOC106293318 LOC106293590 LOC106293673 LOC106293779 LOC106293946 LOC106297426 LOC106298123 LOC106298595 LOC106298984 LOC106299142 LOC106299149 LOC106299441 LOC106299572 LOC106299955 LOC106300243 LOC106300475 LOC106301975 LOC106302648 LOC106303029 LOC106303919 LOC106304341 LOC106304679 LOC106305315 LOC106305484
LOC106306009 LOC106306112 LOC106307943 LOC106308150 LOC106308864 LOC106309418 LOC106311192 LOC106311447 LOC106311758 LOC106312134 LOC106313771 LOC106313946 LOC106314063 LOC106314715 LOC106315015 LOC106315437 LOC106315516 LOC106316075 LOC106316218 LOC106316648 LOC106317582 LOC106317823 LOC106317839 LOC106318752 LOC106318823
LOC106319974 LOC106320369 LOC106320600 LOC106322482 LOC106323462 LOC106323810 LOC106324377 LOC106324390 LOC106325514 LOC106325534 LOC106325806 LOC106326043 LOC106330251 LOC106330617 LOC106331334 LOC106332289 LOC106333362 LOC106333655 LOC106334834 LOC106334964 LOC106335455 LOC106335734 LOC106337144 LOC106337273 LOC106339967
LOC106340606 LOC106341123 LOC106342821 LOC106343264

Targets with a motif in a conserved element (341):
LOC106292243, LOC106292588, LOC106292707, LOC106292803, LOC106293015, LOC106293283, LOC106293291, LOC106293322, LOC106293325, LOC106293459, LOC106293600, LOC106293631, LOC106293808, LOC106293948, LOC106293994, LOC106294821, LOC106294848, LOC106294963, LOC106295404, LOC106295489, LOC106295533, LOC106295679, LOC106295869, LOC106296012, LOC106296159,
LOC106296197, LOC106296317, LOC106296597, LOC106296684, LOC106296690, LOC106297114, LOC106297379, LOC106297716, LOC106297726, LOC106297834, LOC106297853, LOC106298151, LOC106298286, LOC106298579, LOC106298679, LOC106298804, LOC106298890, LOC106299122, LOC106299161, LOC106299162, LOC106299839, LOC106299870, LOC106299943, LOC106300023, LOC106300356,
LOC106300615, LOC106300625, LOC106300670, LOC106300724, LOC106300795, LOC106300841, LOC106301178, LOC106301254, LOC106301539, LOC106301731, LOC106301759, LOC106301778, LOC106301969, LOC106302020, LOC106302055, LOC106303134, LOC106303301, LOC106303302, LOC106303305, LOC106303307, LOC106303507, LOC106303671, LOC106303721, LOC106303813, LOC106303892,
LOC106304015, LOC106304019, LOC106304394, LOC106304538, LOC106304616, LOC106304704, LOC106305040, LOC106305044, LOC106305224, LOC106305244, LOC106305599, LOC106305725, LOC106306312, LOC106306480, LOC106306551, LOC106306582, LOC106306607, LOC106306954, LOC106307203, LOC106307289, LOC106307439, LOC106307501, LOC106307542, LOC106307627, LOC106307888,
LOC106307915, LOC106307980, LOC106308124, LOC106308302, LOC106308317, LOC106308323, LOC106308366, LOC106308681, LOC106308806, LOC106309222, LOC106309401, LOC106309452, LOC106309722, LOC106309824, LOC106309859, LOC106310140, LOC106310658, LOC106310689, LOC106310750, LOC106310897, LOC106311089, LOC106311090, LOC106311212, LOC106311225, LOC106311331,
LOC106311396, LOC106311434, LOC106311456, LOC106311498, LOC106311687, LOC106311882, LOC106312022, LOC106312026, LOC106312416, LOC106312443, LOC106312580, LOC106312716, LOC106312759, LOC106312769, LOC106313124, LOC106313297, LOC106313307, LOC106313311, LOC106313334, LOC106313344, LOC106313383, LOC106313927, LOC106313957, LOC106314109, LOC106314274,
LOC106314292, LOC106314572, LOC106314630, LOC106314791, LOC106315009, LOC106315413, LOC106315423, LOC106315444, LOC106315503, LOC106315889, LOC106316242, LOC106316491, LOC106316628, LOC106316690, LOC106316709, LOC106317080, LOC106317189, LOC106317202, LOC106317342, LOC106317356, LOC106317445, LOC106317587, LOC106317597, LOC106318267, LOC106318430,
LOC106318684, LOC106318934, LOC106318999, LOC106319147, LOC106319282, LOC106319690, LOC106319834, LOC106320099, LOC106320332, LOC106320545, LOC106320855, LOC106321165, LOC106322124, LOC106322528, LOC106322832, LOC106322923, LOC106322924, LOC106323027, LOC106323070, LOC106323093, LOC106323164, LOC106323223, LOC106323224, LOC106323694, LOC106323696,
LOC106323746, LOC106324485, LOC106324656, LOC106324721, LOC106324799, LOC106325034, LOC106325205, LOC106325309, LOC106325476, LOC106325586, LOC106325595, LOC106326424, LOC106326499, LOC106326569, LOC106326739, LOC106326766, LOC106326965, LOC106327080, LOC106327081, LOC106327163, LOC106327294, LOC106327353, LOC106327760, LOC106327781, LOC106327881,
LOC106328127, LOC106328345, LOC106328517, LOC106328538, LOC106328581, LOC106329034, LOC106329051, LOC106329221, LOC106329403, LOC106329516, LOC106329632, LOC106330189, LOC106330198, LOC106330249, LOC106330590, LOC106331110, LOC106331258, LOC106331349, LOC106331504, LOC106331540, LOC106331556, LOC106331697, LOC106331964, LOC106332181, LOC106332249,
LOC106332282, LOC106332642, LOC106332696, LOC106332710, LOC106332833, LOC106332849, LOC106332891, LOC106332928, LOC106333061, LOC106333351, LOC106333557, LOC106333693, LOC106333710, LOC106333747, LOC106334289, LOC106334421, LOC106334532, LOC106334567, LOC106334877, LOC106334894, LOC106334960, LOC106335167, LOC106335297, LOC106335336, LOC106335353,
LOC106335825, LOC106335869, LOC106335886, LOC106336016, LOC106336131, LOC106336153, LOC106336252, LOC106336458, LOC106336495, LOC106336759, LOC106336938, LOC106337006, LOC106337026, LOC106337103, LOC106337189, LOC106337419, LOC106337735, LOC106337882, LOC106338482, LOC106338571, LOC106338945, LOC106338946, LOC106338955, LOC106339084, LOC106340023,
LOC106340081, LOC106340292, LOC106340338, LOC106340387, LOC106340581, LOC106340595, LOC106340647, LOC106340883, LOC106340891, LOC106341020, LOC106341040, LOC106341127, LOC106341148, LOC106341168, LOC106341243, LOC106341322, LOC106341471, LOC106341669, LOC106341840, LOC106341910, LOC106342402, LOC106342520, LOC106342610, LOC106342924, LOC106343191,
LOC106343605, LOC106343819, LOC106343987, LOC106344062, LOC106344372, LOC106344547, LOC106344753, orf123, TRNAA-CGC, TRNAC-GCA, TRNAF-GAA, TRNAK-CUU, TRNAR-UCU, TRNAT-CGU, TRNAV-AAC, TRNAW-CCA
